AMP biosynthesis via salvage pathway in Marchantia polymorpha subsp. ruderalis

Class: Purine metabolism. Proteins placed by automatic annotation (unreviewed entries).

Sub-pathway: AMP from adenine
Step 1 of 1: adenine phosphoribosyltransferase (EC 2.4.2.7). Genes: AXG93_2446s1210 (A0A176W6W9)
  AMP + diphosphate = 5-phospho-alpha-D-ribose 1-diphosphate + adenine [RHEA:16609]

Sub-pathway: AMP from adenosine
Step 1 of 1: adenosine kinase (EC 2.7.1.20). Genes: AXG93_48s1130 (A0A176VX86)
  adenosine + ATP = AMP + ADP + H(+) [RHEA:20824]
